# Riboflavin metabolism - Nitrosospira lacus
KEGG pathway nlc00740
Organism: Nitrosospira lacus (Prokaryotes > Bacteria > Betaproteobacteria > Nitrosospira)
The steps and any description are KEGG's general ones. This genome's genes are matched to them by orthology.
Class: Metabolism > Metabolism of cofactors and vitamins

Riboflavin biosynthesis, plants and bacteria, GTP => riboflavin/FMN/FAD (module M00125, partly present)
Step 1: GTP => 2,5-Diamino-6-(5-phospho-D-ribosylamino)pyrimidin-4(3H)-one. GTP + 4 H2O <=> Formate + 2,5-Diamino-6-(5-phospho-D-ribosylamino)pyrimidin-4(3H)-one + 2 Orthophosphate (R00425, EC 3.5.4.25). Catalysed by 3,4-dihydroxy 2-butanone 4-phosphate synthase / GTP cyclohydrolase II: ribB (EBAPG3_002510).
Step 2: 2,5-Diamino-6-(5-phospho-D-ribosylamino)pyrimidin-4(3H)-one => 5-Amino-6-(5'-phosphoribosylamino)uracil. 2,5-Diamino-6-(5-phospho-D-ribosylamino)pyrimidin-4(3H)-one + H2O <=> 5-Amino-6-(5'-phosphoribosylamino)uracil + Ammonia (R03459, EC 3.5.4.26). Catalysed by diaminohydroxyphosphoribosylaminopyrimidine deaminase / 5-amino-6-(5-phosphoribosylamino)uracil reductase: ribD (EBAPG3_002530).
Step 3: 5-Amino-6-(5'-phosphoribosylamino)uracil => 5-Amino-6-(5'-phospho-D-ribitylamino)uracil. 5-Amino-6-(5'-phospho-D-ribitylamino)uracil + NADP+ <=> 5-Amino-6-(5'-phosphoribosylamino)uracil + NADPH + H+ (R03458, EC 1.1.1.193). Catalysed by diaminohydroxyphosphoribosylaminopyrimidine deaminase / 5-amino-6-(5-phosphoribosylamino)uracil reductase: ribD.
Step 4: 5-Amino-6-(5'-phospho-D-ribitylamino)uracil => 5-Amino-6-(1-D-ribitylamino)uracil. Reaction R07280. No gene is listed for this step.
Step 5: New starting compound: D-Ribulose 5-phosphate => L-3,4-Dihydroxybutan-2-one 4-phosphate. D-Ribulose 5-phosphate <=> L-3,4-Dihydroxybutan-2-one 4-phosphate + Formate (R07281, EC 4.1.99.12). Catalysed by 3,4-dihydroxy 2-butanone 4-phosphate synthase / GTP cyclohydrolase II: ribB.
Step 6: 5-Amino-6-(1-D-ribitylamino)uracil + L-3,4-Dihydroxybutan-2-one 4-phosphate => 6,7-Dimethyl-8-(D-ribityl)lumazine. 5-Amino-6-(1-D-ribitylamino)uracil + L-3,4-Dihydroxybutan-2-one 4-phosphate <=> 6,7-Dimethyl-8-(D-ribityl)lumazine + 2 H2O + Orthophosphate (R04457, EC 2.5.1.78). Catalysed by 6,7-dimethyl-8-ribityllumazine synthase: EBAPG3_002505.
Step 7: 6,7-Dimethyl-8-(D-ribityl)lumazine => Riboflavin. 2 6,7-Dimethyl-8-(D-ribityl)lumazine <=> Riboflavin + 5-Amino-6-(1-D-ribitylamino)uracil (R00066, EC 2.5.1.9). Catalysed by riboflavin synthase: EBAPG3_002515.
Step 8: Riboflavin => FMN. ATP + Riboflavin <=> ADP + FMN (R00549, EC 2.7.1.26). Catalysed by riboflavin kinase / FMN adenylyltransferase: ribF (EBAPG3_003185).
Step 9: FMN => FAD. ATP + FMN <=> Diphosphate + FAD (R00161, EC 2.7.7.2). Catalysed by riboflavin kinase / FMN adenylyltransferase: ribF.

Further reactions
- Dimethylallyl phosphate + Reduced FMN => Prenylated FMNH2. Dimethylallyl phosphate + Reduced FMN <=> Prenylated FMNH2 + Orthophosphate (R11225, EC 2.5.1.129). Catalysed by flavin prenyltransferase: EBAPG3_002270.
- Dimethylallyl diphosphate => Dimethylallyl phosphate. Dimethylallyl diphosphate + H2O <=> Dimethylallyl phosphate + Orthophosphate (R12896, EC 3.6.1.-). Catalysed by ADP-ribose diphosphatase: EBAPG3_014300.
